Lysine metabolism in Nodosilinea nodulosa PCC 7104
Subsystem of EMBL GEMs Nodosilinea nodulosa PCC 7104, a genome-scale metabolic model of Nodosilinea nodulosa PCC 7104. It holds 6 reactions and 5 genes.
The model file names no subsystems; reactions are grouped by the subsystem or pathway that their identifiers have in BiGG, VMH, KEGG or MetaCyc, so a group may be only a fragment of its pathway.

reaction | equation | compartment | EC | gene rule | PMID
LYSMO: Lysine oxygenase | L-Lysine + O2 → CO2 + H+ + H2O + 5-Aminopentanamide | cytosol | 1.13.12.2 | WP_017298733.1 | -
APENTAMAH | H2O + 5-Aminopentanamide → 5-Aminopentanoate + Ammonia | cytosol | 3.5.1.30 | - | -
APTNAT: 5-aminopentanoate:2-oxoglutarate aminotransferase | 2-Oxoglutarate + 5-Aminopentanoate ⇌ L-Glutamate + 5-Oxopentanoate | cytosol | 2.6.1.48 | WP_017297227.1 or WP_026073101.1 | -
OXPTNDH: Glutarate-semialdehyde:NAD+ oxidoreductase | H2O + NAD+ + 5-Oxopentanoate → 2 H+ + NADH + Glutarate | cytosol | 1.2.1.20 | WP_017299835.1 or WP_017299843.1 | -
GLCOAS: Glutaryl-CoA synthetase | ATP + CoA + Glutarate → ADP + Phosphate + Glutaryl-CoA | cytosol | 6.2.1.6 | - | -
GLUTCOADHc: Glutaryl-CoA dehydrogenase (citosol) | FAD + H+ + Glutaryl-CoA → Crotonoyl-CoA + CO2 + FADH2 | cytosol | 1.3.99.7 | - | -